Organism: Intoshia linei. Proteins placed by automatic annotation (unreviewed entries).

Member: thymidylate synthase (EC 2.1.1.45). Genes: A3Q56_02493 (A0A177B8K1)
  dUMP + (6R)-5,10-methylene-5,6,7,8-tetrahydrofolate = 7,8-dihydrofolate + dTMP [RHEA:12104]

Pathway: dTTP biosynthesis (pyrimidine metabolism) in Intoshia linei.
